2-deoxy-D-ribose 1-phosphate degradation in Aspergillus puulaauensis

Class: Carbohydrate degradation. Proteins placed by automatic annotation (unreviewed entries).

Sub-pathway: D-glyceraldehyde 3-phosphate and acetaldehyde from 2-deoxy-alpha-D-ribose 1-phosphate
Step 2 of 2: deoxyribose-phosphate aldolase (EC 4.1.2.4). Genes: APUU_31121S (A0A7R7XK25), APUU_31028A (A0A7R7XKT2)
  2-deoxy-D-ribose 5-phosphate = D-glyceraldehyde 3-phosphate + acetaldehyde [RHEA:12821]
